Thiamine diphosphate biosynthesis in Hyalangium minutum

Class: Cofactor biosynthesis. Proteins placed by automatic annotation (unreviewed entries).

Sub-pathway: thiamine phosphate from 4-amino-2-methyl-5-diphosphomethylpyrimidine and 4-methyl-5-(2-phosphoethyl)-thiazole
Step 1 of 1: thiamine phosphate synthase (EC 2.5.1.3). Genes: thiE (DB31_0532, A0A085WX57)
  2-[(2R,5Z)-2-carboxy-4-methylthiazol-5(2H)-ylidene]ethyl phosphate + 4-amino-2-methyl-5-(diphosphooxymethyl)pyrimidine + 2 H(+) = thiamine phosphate + CO2 + diphosphate [RHEA:47844]
  4-methyl-5-(2-phosphooxyethyl)-thiazole + 4-amino-2-methyl-5-(diphosphooxymethyl)pyrimidine + H(+) = thiamine phosphate + diphosphate [RHEA:22328]
  2-(2-carboxy-4-methylthiazol-5-yl)ethyl phosphate + 4-amino-2-methyl-5-(diphosphooxymethyl)pyrimidine + 2 H(+) = thiamine phosphate + CO2 + diphosphate [RHEA:47848]

Sub-pathway: thiamine diphosphate from thiamine phosphate
Step 1 of 1: thiamine-phosphate kinase (EC 2.7.4.16). Genes: thiL (DB31_4670, A0A085VZ94)
  thiamine phosphate + ATP = thiamine diphosphate + ADP [RHEA:15913]

Not placed at a step:
Member: phosphomethylpyrimidine synthase (EC 4.1.99.17). Genes: thiC (DB31_6523, A0A085WPD5)
  5-amino-1-(5-phospho-beta-D-ribosyl)imidazole + S-adenosyl-L-methionine = 4-amino-2-methyl-5-(phosphooxymethyl)pyrimidine + CO + 5'-deoxyadenosine + formate + L-methionine + 3 H(+) [RHEA:24840]
Member: thiazole synthase (EC 2.8.1.10). Genes: thiG (DB31_8870, A0A085WG43)
  [ThiS sulfur-carrier protein]-C-terminal-Gly-aminoethanethioate + 2-iminoacetate + 1-deoxy-D-xylulose 5-phosphate = [ThiS sulfur-carrier protein]-C-terminal Gly-Gly + 2-[(2R,5Z)-2-carboxy-4-methylthiazol-5(2H)-ylidene]ethyl phosphate + 2 H2O + H(+) [RHEA:26297]
Other members. Genes: DB31_7896 (A0A085WLU6), DB31_6529 (A0A085WPE1), DB31_0530 (A0A085WX55)
